Organism: Pseudomonas agarici. Proteins placed by automatic annotation (unreviewed entries).

Member: D-glycero-beta-D-manno-heptose 1-phosphate adenylyltransferase (EC 2.7.7.70); D-glycero-beta-D-manno-heptose-7-phosphate kinase (EC 2.7.1.167). Genes: hldE (AWM79_19820, A0A0X1T5T3)
  D-glycero-beta-D-manno-heptose 1-phosphate + ATP + H(+) = ADP-D-glycero-beta-D-manno-heptose + diphosphate [RHEA:27465]
  D-glycero-beta-D-manno-heptose 7-phosphate + ATP = D-glycero-beta-D-manno-heptose 1,7-bisphosphate + ADP + H(+) [RHEA:27473]
Member: lipid IVA 3-deoxy-D-manno-octulosonic acid transferase (EC 2.4.99.12). Genes: AWM79_19790 (A0A0X1T5Q1)
  lipid IVA (E. coli) + CMP-3-deoxy-beta-D-manno-octulosonate = alpha-Kdo-(2->6)-lipid IVA (E. coli) + CMP + H(+) [RHEA:28066]
Other members. Genes: AWM79_19875 (A0A0X1T5T6)

Pathway: LPS core biosynthesis (bacterial outer membrane biogenesis) in Pseudomonas agarici.
